Sulfur relay system - Microbacterium sp. No. 7
KEGG pathway mio04122
Organism: Microbacterium sp. No. 7 (Prokaryotes > Bacteria > Actinomycetota > Microbacterium)
The steps and any description are KEGG's general ones. This genome's genes are matched to them by orthology.
Class: Genetic Information Processing > Folding, sorting and degradation

Ubiquitin and ubiquitin-like proteins (Ubls) are signalling messengers that control many cellular functions, such as cell proliferation, apoptosis, and DNA repair. It is suggested that Ub-protein modification evolved from prokaryotic sulfurtransfer systems. Molybdenum cofactor (Moco) and thiamin are sulfur-containing cofactors whose biosynthesis includes a key sulfur transfer step that uses unique sulfur carrier proteins, MoaD and ThiS. Ubiquitin, MoaD, and ThiS are all structurally related proteins whose C-termini are activated through adenylation by homologous E1-like enzymes. s2T biosynthesis may share similar chemistry with Moco and thiamin synthesis. In Saccharomyces cerevisiae, Urm1 and Uba4 function as part of a ubl protein conjugation system, though they have sequence homology to bacterial sulfur-transfer enzymes and the ability to function in sulfur transfer.

[Interactions and regulation (reference wiring, genes placed by orthology)]
AOA12_08250 [iscS]/AOA12_10355 [iscS] activates AOA12_04160 [TST]/AOA12_17740 [TST].
AOA12_21015 [moaD] binds AOA12_21040 [moeZR].
AOA12_21015 [moaD] activates AOA12_21010 [MOCS2B].
AOA12_08250 [iscS]/AOA12_10355 [iscS] activates AOA12_21040 [moeZR].

[Genes]
AOA12_08250: cysteine desulfurase [K04487; EC 2.8.1.7]
AOA12_10355: cysteine desulfurase [K04487; EC 2.8.1.7]
AOA12_04160: thiosulfate sulfurtransferase [K01011; EC 2.8.1.1, 2.8.1.2]
AOA12_17740: thiosulfate sulfurtransferase [K01011; EC 2.8.1.1, 2.8.1.2]
AOA12_10350: thiouridylase [K00566; EC 2.8.1.13]
AOA12_21010: molybdenum cofactor biosynthesis protein MoaE [K03635; EC 2.8.1.12]
AOA12_19040: cyclic pyranopterin phosphate synthase MoaA [K03639; EC 4.1.99.22]
AOA12_21015: molybdopterin converting factor [K03636]
AOA12_21040: thiamine biosynthesis protein ThiF [K21147; EC 2.7.7.80, 2.7.7.-, 2.8.1.11, 2.8.1.-]
AOA12_21030: molybdenum cofactor biosynthesis protein MoaC [K03637; EC 4.6.1.17]
